Organism: Pseudomonas kuykendallii. Proteins placed by automatic annotation (unreviewed entries).

Sub-pathway: L-glutamate from L-proline
Step 2 of 2: L-glutamate gamma-semialdehyde dehydrogenase (EC 1.2.1.88); proline dehydrogenase (EC 1.5.5.2). Genes: SAMN05216287_3006 (A0A1H3BX75)
  L-glutamate 5-semialdehyde + NAD(+) + H2O = L-glutamate + NADH + 2 H(+) [RHEA:30235]
  L-proline + a quinone = (S)-1-pyrroline-5-carboxylate + a quinol + H(+) [RHEA:23784]

Pathway: L-proline degradation into L-glutamate (amino-acid degradation) in Pseudomonas kuykendallii.
